Organism: Phytohabitans suffuscus. Proteins placed by automatic annotation (unreviewed entries).

Sub-pathway: IMP from hypoxanthine
Step 1 of 1: hypoxanthine phosphoribosyltransferase (EC 2.4.2.8). Genes: Psuf_029760 (A0A6F8YHZ5)
  IMP + diphosphate = hypoxanthine + 5-phospho-alpha-D-ribose 1-diphosphate [RHEA:17973]
  GMP + diphosphate = guanine + 5-phospho-alpha-D-ribose 1-diphosphate [RHEA:25424]

Pathway: IMP biosynthesis via salvage pathway (purine metabolism) in Phytohabitans suffuscus.
